Organism: Paenibacillus prosopidis. Proteins placed by automatic annotation (unreviewed entries).

Member: ribonucleoside-diphosphate reductase (EC 1.17.4.1). Genes: DFP97_10441 (A0A368W3H4), DFP97_10440 (A0A368W9C6)
  a 2'-deoxyribonucleoside 5'-diphosphate + [thioredoxin]-disulfide + H2O = a ribonucleoside 5'-diphosphate + [thioredoxin]-dithiol [RHEA:23252]

Pathway: DNA replication (genetic information processing) in Paenibacillus prosopidis.
